Pentose phosphate pathway in Desulfotignum balticum DSM 7044
Subsystem of EMBL GEMs Desulfotignum balticum DSM 7044, a genome-scale metabolic model of Desulfotignum balticum DSM 7044. It holds 6 reactions and 4 genes.
The model file names no subsystems; reactions are grouped by the subsystem or pathway that their identifiers have in BiGG, VMH, KEGG or MetaCyc, so a group may be only a fragment of its pathway.

1. Phosphogluconate dehydrogenase (GND), EC 1.1.1.44
   6-Phospho-D-gluconate + NADP+ -> CO2 + NADPH + D-Ribulose 5-phosphate  (cytosol)

2. Ribulose 5-phosphate 3-epimerase (RPE), EC 5.1.3.1
   D-Ribulose 5-phosphate <-> D-Xylulose 5-phosphate  (cytosol)
   Genes: WP_024334658.1

3. Transketolase (TKT1), EC 2.2.1.1
   Alpha-D-Ribose 5-phosphate + D-Xylulose 5-phosphate <-> Glyceraldehyde 3-phosphate + Sedoheptulose 7-phosphate  (cytosol)
   Genes: WP_024333159.1

4. Transaldolase (TALA), EC 2.2.1.2
   Glyceraldehyde 3-phosphate + Sedoheptulose 7-phosphate <-> D-Erythrose 4-phosphate + D-Fructose 6-phosphate  (cytosol)
   Genes: WP_024334930.1

5. Transketolase (TKT2), EC 2.2.1.1
   D-Erythrose 4-phosphate + D-Xylulose 5-phosphate <-> D-Fructose 6-phosphate + Glyceraldehyde 3-phosphate  (cytosol)
   Genes: WP_024333159.1

6. Ribose-5-phosphate isomerase (RPI), EC 5.3.1.6
   Alpha-D-Ribose 5-phosphate <-> D-Ribulose 5-phosphate  (cytosol)
   Genes: WP_024335546.1

Genes: WP_024334658.1, WP_024335546.1, WP_024334930.1, WP_024333159.1